EMBL GEMs Pseudomonas flexibilis JCM 14085: Nucleotide Salvage Pathway
Organism: Pseudomonas flexibilis JCM 14085
78 reactions and 54 genes.
The model file names no subsystems; reactions are grouped by the subsystem or pathway that their identifiers have in BiGG, VMH, KEGG or MetaCyc, so a group may be only a fragment of its pathway.

reaction | equation | compartment | EC | gene rule | PMID
ADK1: Adenylate kinase | AMP + ATP <-> 2 ADP | cytosol | 2.7.4.3 | WP_027589805.1 | -
ADNCYC: Adenylate cyclase | ATP -> CAMP + Diphosphate | cytosol | 4.6.1.1 | WP_039605907.1 or WP_052199749.1 or WP_065365797.1 | -
PDE1: 3',5'-cyclic-nucleotide phosphodiesterase | CAMP + H2O -> AMP + H+ | cytosol | 3.1.4.53 | WP_039559262.1 or WP_051587383.1 or WP_082013077.1 | -
AMPN: AMP nucleosidase | AMP + H2O -> Adenine + Alpha-D-Ribose 5-phosphate | cytosol | 3.2.2.4 | WP_039606540.1 | -
ADPT: Adenine phosphoribosyltransferase | Adenine + 5-Phospho-alpha-D-ribose 1-diphosphate -> AMP + Diphosphate | cytosol | 2.4.2.8 | WP_039606847.1 | -
AP4AS: Ap4A synthetase | 2 ATP + H+ -> P1,P4-Bis(5'-adenosyl) tetraphosphate + Diphosphate | cytosol | 2.7.7 | - | -
AP4AH: Ap4A hydrolase | P1,P4-Bis(5'-adenosyl) tetraphosphate + H2O -> 2 ADP + 2 H+ | cytosol | 3.6.1.41 | WP_039562780.1 or WP_082013096.1 | -
ATPHs: ATP amine hydrolysis (spontaneous) | ATP + H+ + H2O -> ITP + Ammonium | cytosol | 3.5.4.18 | none (spontaneous) | -
ADK4: Adentylate kinase (ITP) | AMP + ITP <-> ADP + IDP | cytosol | - | - | -
NTP10: Nucleoside-triphosphatase (ITP) | H2O + ITP -> H+ + IDP + Phosphate | cytosol | 3.6.1.5 | WP_027591749.1 | -
NTPP9: Nucleoside triphosphate pyrophosphorylase (itp) | H2O + ITP -> H+ + IMP + Diphosphate | cytosol | 3.6.1.8 | WP_027590205.1 | -
NTD11: 5'-nucleotidase (IMP) | H2O + IMP -> Inosine + Phosphate | cytosol | 3.1.3.5 | WP_039560213.1 | -
PUNP5: Purine-nucleoside phosphorylase (Inosine) | Inosine + Phosphate <-> Hypoxanthine + Alpha-D-Ribose 1-phosphate | cytosol | 2.4.2.15 | - | -
HXPRT: Hypoxanthine phosphoribosyltransferase (Hypoxanthine) | Hypoxanthine + 5-Phospho-alpha-D-ribose 1-diphosphate -> IMP + Diphosphate | cytosol | 2.4.2.8 | WP_027589408.1 | -
CSND: Cytosine deaminase | Cytosine + H+ + H2O -> Ammonium + Uracil | cytosol | 3.5.4.1 | WP_039605722.1 | -
UPPRT: Uracil phosphoribosyltransferase | 5-Phospho-alpha-D-ribose 1-diphosphate + Uracil -> Diphosphate + UMP | cytosol | 2.4.2.9 | WP_027589112.1 or WP_027589409.1 | -
NTD2: 5'-nucleotidase (UMP) | H2O + UMP -> Phosphate + Uridine | cytosol | 3.1.3.5 | WP_039560128.1 or WP_039560213.1 or WP_039605609.1 | -
URIK2: Uridine kinase (GTP:Uridine) | GTP + Uridine -> GDP + H+ + UMP | cytosol | 2.7.1.48 | - | -
UMPK: UMP kinase | ATP + UMP <-> ADP + UDP | cytosol | 2.7.4.4 | WP_027589221.1 or WP_039605710.1 | -
CYTK1: Cytidylate kinase (CMP) | ATP + CMP <-> ADP + CDP | cytosol | 2.7.4.25 | WP_039605710.1 | -
NDPK3: Nucleoside-diphosphate kinase (ATP:CDP) | ATP + CDP <-> ADP + CTP | cytosol | 2.7.4.6 | WP_027589543.1 | -
NTP5: Nucleoside-triphosphatase (CTP) | CTP + H2O -> CDP + H+ + Phosphate | cytosol | 3.6.1.5 | WP_027591749.1 | -
RNDR3: Ribonucleoside-diphosphate reductase (CDP) | CDP + Reduced thioredoxin -> DCDP + H2O + Oxidized thioredoxin | cytosol | 1.17.4.1 | WP_027588708.1 or WP_027590979.1 or WP_039606853.1 or (WP_039606034.1 and WP_052237606.1) | -
CYTK2: Cytidylate kinase (dCMP) | ATP + DCMP <-> ADP + DCDP | cytosol | 2.7.4.25 | WP_039605710.1 | -
NDPK7: Nucleoside-diphosphate kinase (ATP:dCDP) | ATP + DCDP <-> ADP + DCTP | cytosol | 2.7.4.6 | WP_027589543.1 | -
DCTPD: DCTP deaminase | DCTP + H+ + H2O -> DUTP + Ammonium | cytosol | 3.5.4.13 | WP_027590810.1 | -
DUTPDP: DUTP diphosphatase | DUTP + H2O -> DUMP + H+ + Diphosphate | cytosol | 3.6.1.23 | WP_027590192.1 | -
NTD1: 5'-nucleotidase (dUMP) | DUMP + H2O -> Deoxyuridine + Phosphate | cytosol | 3.1.3.89 | WP_039560128.1 or WP_039605609.1 | -
DURIK1: Deoxyuridine kinase (ATP:Deoxyuridine) | ATP + Deoxyuridine -> ADP + DUMP + H+ | cytosol | 2.7.1.21 | - | -
TMDS: Thymidylate synthase | DUMP + 5,10-Methylenetetrahydrofolate -> 7,8-Dihydrofolate + DTMP | cytosol | 2.1.1.45 | WP_027589989.1 | -
DTMPK: DTMP kinase | ATP + DTMP <-> ADP + DTDP | cytosol | 2.7.4.9 | WP_039605773.1 | -
NDPK4: Nucleoside-diphosphate kinase (ATP:dTDP) | ATP + DTDP <-> ADP + DTTP | cytosol | 2.7.4.6 | WP_027589543.1 | -
NTPP7: Nucleoside triphosphate pyrophosphorylase (dttp) | DTTP + H2O -> DTMP + H+ + Diphosphate | cytosol | 3.6.1.19 | WP_027590416.1 | -
NTD5: 5'-nucleotidase (dTMP) | DTMP + H2O -> Phosphate + Thymidine | cytosol | 3.1.3.89 | WP_039560128.1 or WP_039560213.1 or WP_039605609.1 | -
NDPK6: Nucleoside-diphosphate kinase (ATP:dUDP) | ATP + DUDP <-> ADP + DUTP | cytosol | 2.7.4.6 | WP_027589543.1 | -
NTPP3: Nucleoside triphosphate pyrophosphorylase (dctp) | DCTP + H2O -> DCMP + H+ + Diphosphate | cytosol | 3.6.1.65 | WP_027590416.1 | -
NTD3: 5'-nucleotidase (dCMP) | DCMP + H2O -> Deoxycytidine + Phosphate | cytosol | 3.1.3.89 | WP_039560213.1 or WP_039605609.1 | -
NTPP4: Nucleoside triphosphate pyrophosphorylase (ctp) | CTP + H2O -> CMP + H+ + Diphosphate | cytosol | 3.6.1.8 | WP_027590416.1 | -
RNTR3: Ribonucleoside triphosphate reductase  CTP | CTP + Reduced thioredoxin -> DCTP + H2O + Oxidized thioredoxin | cytosol | 1.17.4.2 | WP_039605791.1 | -
DGUNC: Diguanylate cyclase | 2 GTP -> 2 Diphosphate + Cyclic diguanosine monophosphate | cytosol | - | WP_027590128.1 or WP_027590987.1 or WP_039560055.1 or WP_039606648.1 or WP_039607151.1 or WP_051587418.1 or WP_051587455.1 or WP_052237608.1 or WP_052237645.1 or WP_052237651.1 or WP_052237714.1 or WP_081993452.1 | -
GTPHs: GTP amine hydrolysis (spontaneous) | GTP + H+ + H2O -> Ammonium + XTP | cytosol | - | none (spontaneous) | -
NTPP11: Nucleoside triphosphate pyrophosphorylase (xtp) | H2O + XTP -> H+ + Diphosphate + Xanthosine 5'-phosphate | cytosol | 3.6.1.66 | WP_027590205.1 | -
NTD10: 5'-nucleotidase (XMP) | H2O + Xanthosine 5'-phosphate -> Phosphate + Xanthosine | cytosol | 3.1.3.5 | WP_039560213.1 or WP_039605609.1 | -
GUACYC: Guanylate cyclase | GTP -> 3',5'-Cyclic GMP + Diphosphate | cytosol | 4.6.1.2 | WP_052199749.1 | -
PDE4: 3',5'-cyclic-nucleotide phosphodiesterase | 3',5'-Cyclic GMP + H2O -> GMP + H+ | cytosol | 3.1.4.35 | WP_039559262.1 or WP_051587383.1 | -
GK1: Guanylate kinase (GMP:ATP) | ATP + GMP <-> ADP + GDP | cytosol | 2.7.4.8 | WP_027591303.1 | -
NTD9: 5'-nucleotidase (GMP) | GMP + H2O -> Guanosine + Phosphate | cytosol | 3.1.3.5 | WP_039560213.1 or WP_039605609.1 | -
GSNK: Guanosine kinase | ATP + Guanosine -> ADP + GMP + H+ | cytosol | 2.7.1.73 | - | -
GUAPRT: Guanine phosphoribosyltransferase | Guanine + 5-Phospho-alpha-D-ribose 1-diphosphate -> GMP + Diphosphate | cytosol | 2.4.2.8 | WP_027589408.1 | -
LDGUNPD: Linear diguanylate phosphodiesterase | H2O + 5-Phosphoguanylyl(3->5)guanosine -> 2 GMP + H+ | cytosol | - | - | -
MSAR: Malonic semialdehyde reductase | H+ + Malonate semialdehyde + NADPH -> 3-Hydroxypropanoate + NADP+ | cytosol | 1.1.1.298 | WP_027591900.1 | -
NDPK1: Nucleoside-diphosphate kinase (ATP:GDP) | ATP + GDP <-> ADP + GTP | cytosol | 2.7.4.6 | WP_027589543.1 | -
NDPK2: Nucleoside-diphosphate kinase (ATP:UDP) | ATP + UDP <-> ADP + UTP | cytosol | 2.7.4.6 | WP_027589543.1 | -
NTPP8: Nucleoside triphosphate pyrophosphorylase (utp) | H2O + UTP -> H+ + Diphosphate + UMP | cytosol | 3.6.1.8 | WP_027590416.1 | -
RNTR4: Ribonucleoside triphosphate reductase  UTP | Reduced thioredoxin + UTP -> DUTP + H2O + Oxidized thioredoxin | cytosol | 1.17.4.2 | WP_039605791.1 | -
NNATr: Nicotinate-nucleotide adenylyltransferase | ATP + H+ + Nicotinate D-ribonucleotide <-> Deamino-NAD+ + Diphosphate | cytosol | 2.7.7.18 | WP_027591138.1 | -
NTD4: 5'-nucleotidase (CMP) | CMP + H2O -> Cytidine + Phosphate | cytosol | 3.1.3.91 | WP_039560213.1 or WP_039605609.1 | -
NTD7: 5'-nucleotidase (AMP) | AMP + H2O -> Adenosine + Phosphate | cytosol | 3.1.3.5 | WP_039560213.1 or WP_039605609.1 | -
ADNK1: Adenosine kinase | Adenosine + ATP -> ADP + AMP + H+ | cytosol | 2.7.1.74 | - | -
NTP3: Nucleoside-triphosphatase (GTP) | GTP + H2O -> GDP + H+ + Phosphate | cytosol | 3.6.5.6 | WP_027591749.1 | -
NTPP2: Nucleoside triphosphate pyrophosphorylase (gtp) | GTP + H2O -> GMP + H+ + Diphosphate | cytosol | 3.6.1.8 | WP_027590416.1 or WP_039606460.1 | -
NTPP6: Nucleoside triphosphate pyrophosphorylase (atp) | ATP + H2O -> AMP + H+ + Diphosphate | cytosol | 3.6.1.8 | WP_027590416.1 | -
NTPTP2: Nucleoside triphosphate tripolyhydrolase | GTP + H2O -> Guanosine + Inorganic triphosphate | cytosol | - | WP_039606038.1 | -
RNDR1: Ribonucleoside-diphosphate reductase (ADP) | ADP + Reduced thioredoxin -> DADP + H2O + Oxidized thioredoxin | cytosol | 1.17.4.1 | WP_027588708.1 or WP_027590979.1 or WP_039606853.1 or (WP_039606034.1 and WP_052237606.1) | -
DADK: Deoxyadenylate kinase | ATP + DAMP <-> ADP + DADP | cytosol | 2.7.4.3 | WP_027589805.1 or WP_039607282.1 | -
NDPK8: Nucleoside-diphosphate kinase (ATP:dADP) | ATP + DADP <-> ADP + DATP | cytosol | 2.7.4.6 | WP_027589543.1 | -
NTPP5: Nucleoside triphosphate pyrophosphorylase (datp) | DATP + H2O -> DAMP + H+ + Diphosphate | cytosol | 3.6.1.19 | WP_027590416.1 | -
NTD6: 5'-nucleotidase (dAMP) | DAMP + H2O -> Deoxyadenosine + Phosphate | cytosol | 3.1.3.89 | WP_039560213.1 or WP_039605609.1 | -
RNDR2: Ribonucleoside-diphosphate reductase (GDP) | GDP + Reduced thioredoxin -> DGDP + H2O + Oxidized thioredoxin | cytosol | 1.17.4.1 | WP_027588708.1 or WP_027590979.1 or WP_039606853.1 or (WP_039606034.1 and WP_052237606.1) | -
DGK1: Deoxyguanylate kinase (dGMP:ATP) | ATP + DGMP <-> ADP + DGDP | cytosol | 2.7.4.8 | WP_027591303.1 | -
NDPK5: Nucleoside-diphosphate kinase (ATP:dGDP) | ATP + DGDP <-> ADP + DGTP | cytosol | 2.7.4.6 | WP_027589543.1 | -
NTPP1: Nucleoside triphosphate pyrophosphorylase (dgtp) | DGTP + H2O -> DGMP + H+ + Diphosphate | cytosol | 3.6.1.19 | WP_027590416.1 or WP_039606460.1 | -
NTD8: 5'-nucleotidase (dGMP) | DGMP + H2O -> Deoxyguanosine + Phosphate | cytosol | 3.1.3.89 | WP_039560213.1 or WP_039605609.1 | -
NTPTP1: Nucleoside triphosphate tripolyhydrolase | DGTP + H2O -> Deoxyguanosine + Inorganic triphosphate | cytosol | 3.1.5.1 | WP_039606038.1 or WP_039606311.1 | -
RNDR4: Ribonucleoside-diphosphate reductase (UDP) | Reduced thioredoxin + UDP -> DUDP + H2O + Oxidized thioredoxin | cytosol | 1.17.4.1 | WP_027588708.1 or WP_027590979.1 or WP_039606853.1 or (WP_039606034.1 and WP_052237606.1) | -
RNTR1: Ribonucleoside triphosphate reductase  ATP | ATP + Reduced thioredoxin -> DATP + H2O + Oxidized thioredoxin | cytosol | 1.17.4.2 | WP_039605791.1 | -
RNTR2: Ribonucleoside triphosphate reductase  GTP | GTP + Reduced thioredoxin -> DGTP + H2O + Oxidized thioredoxin | cytosol | 1.17.4.2 | WP_039605791.1 | -
XPPT: Xanthine phosphoribosyltransferase | 5-Phospho-alpha-D-ribose 1-diphosphate + Xanthine -> Diphosphate + Xanthosine 5'-phosphate | cytosol | 2.4.2.8 | WP_027591313.1 | -